Jade1
Organism: Rattus norvegicus (translated from human by orthology)
Identifier: A0A8I6AB02

Regulation collected from pathway and interaction resources:
1. A0A8I6APD1 inhibits Jade1 [SIGNOR; PMID 23001567]
2. A0A8I6GCP2 inhibits Jade1 [ELM, PhosphoSite, SIGNOR, iPTMnet; PMID 25100726]
3. Myc (Myc proto-oncogene protein) activates Jade1 [SPIKE; PMID 17093053]
4. Pkd1 inhibits Jade1 [SIGNOR; PMID 23001567]
5. Signalling regulators without a cited paper, each activates Jade1: Mapk1, Prkaca, Prkcb [PhosphoNetworks, Wang]; Snrk [Wang]
6. A0A0G2JSI8 regulates transcription of Jade1 [HTRIdb; PMID 20610535]
7. B0BMU5 induces transcription of Jade1 [NTNU.Curated, ReMap, DoRothEA confidence D; PMID 20505756]
8. Binding partners, no direction known: Kat7 [BioGRID, HINT, IntAct; PMID 18684714, 22144582, 29382722, 33961781, 28514442]; Ube3a [HPRD, Lit-BM-17, SPIKE; PMID 16713569, 21900206, 24722188]; Vhl [HINT, HPRD, Lit-BM-17, SPIKE; PMID 12169691, 14973063, 16713569]